Organism: Daucus carota
Source: MapMan bin assignment (PLAZA 5.0)

Genes assigned to this bin (1):
- DCAR_011848

MapMan bin: Protein homeostasis > autophagy > phagophore expansion > membrane shuttling > ATG9-transport factor (ATG27)
Identifier: 19.3.3.5.2
Parent bin: Protein homeostasis > autophagy > phagophore expansion > membrane shuttling
